L-leucine biosynthesis in Halorubrum kocurii JCM 14978

Class: Amino-acid biosynthesis. Proteins placed by automatic annotation (unreviewed entries).

Sub-pathway: L-leucine from 3-methyl-2-oxobutanoate
Step 2 of 4: 3-isopropylmalate dehydratase (EC 4.2.1.33). Genes: C468_13461 (M0NQ19), leuC (C468_13456, M0NQI2), leuD (C468_05543, M0P7P7), leuC (C468_05548, M0P8K3)
  (2R,3S)-3-isopropylmalate = (2S)-2-isopropylmalate [RHEA:32287]
Step 4 of 4: branched-chain-amino-acid transaminase (EC 2.6.1.42). Genes: ilvE (C468_10917, M0NWV1)
  L-leucine + 2-oxoglutarate = 4-methyl-2-oxopentanoate + L-glutamate [RHEA:18321]
  L-valine + 2-oxoglutarate = 3-methyl-2-oxobutanoate + L-glutamate [RHEA:24813]
  L-isoleucine + 2-oxoglutarate = (S)-3-methyl-2-oxopentanoate + L-glutamate [RHEA:24801]
